Dimethylallyl diphosphate biosynthesis in Haematococcus lacustris

Class: Isoprenoid biosynthesis. Proteins placed by automatic annotation (unreviewed entries).

Other members. Genes: ipiHp1 (O81659), ipiHp2 (O81660), idi (Q9SAY0), HaLaN_02546 (A0A699YNL0), HaLaN_15304 (A0A699Z765)
